Pentose phosphate pathway in Phascolarctobacterium faecium DSM 14760
Subsystem of AGORA2 Phascolarctobacterium faecium DSM 14760, a genome-scale metabolic model of Phascolarctobacterium faecium DSM 14760, version 2.01. It holds 13 reactions and 10 genes.
Reactions are grouped by the subsystem they have in other AGORA2 strains.

- ATP + 2-deoxy-D-ribose -> 2-deoxy-D-ribose 5-phosphate(2-) + ADP + H+ in the cytoplasm. Deoxyribokinase (EC 2.7.1.15), encoded by C8D73_RS02245.
- 2-deoxy-D-ribose 5-phosphate(2-) <-> Acetaldehyde + Glyceraldehyde 3-phosphate in the cytoplasm. 2-Deoxy-D-ribose-5-phosphate acetaldehyde-lyase (EC 4.1.2.4), encoded by C8D73_RS04750.
- Glyceraldehyde 3-phosphate + Sedoheptulose 7-phosphate <-> D-Erythrose 4-phosphate + D-Fructose 6-phosphate in the cytoplasm. Transaldolase (EC 2.2.1.2), encoded by C8D73_RS09730.
- Sedoheptulose 1,7-bisphosphate <-> Dihydroxyacetone phosphate + D-Erythrose 4-phosphate in the cytoplasm. Sedoheptulose 1,7-bisphosphate D-glyceraldehyde-3-phosphate-lyase (EC 4.1.2.13), encoded by C8D73_RS10100.
- D-Erythrose 4-phosphate + D-xylulose 5-phosphate(2-) <-> D-Fructose 6-phosphate + Glyceraldehyde 3-phosphate in the cytoplasm. Transketolase (EC 2.2.1.1), encoded by C8D73_RS01330.
- alpha-D-Ribose 5-phosphate + D-xylulose 5-phosphate(2-) <-> Glyceraldehyde 3-phosphate + Sedoheptulose 7-phosphate in the cytoplasm. Transketolase (EC 2.2.1.1), encoded by C8D73_RS01330.
- ATP + Sedoheptulose 7-phosphate -> ADP + H+ + Sedoheptulose 1,7-bisphosphate in the cytoplasm. ATPSedoheptulose 7-phosphate 1-phosphotransferase (EC 2.7.1.11), encoded by C8D73_RS03225.
- 2-Deoxy-D-ribose 1-phosphate <-> 2-deoxy-D-ribose 5-phosphate(2-) in the cytoplasm. 2-Deoxy-D-Ribose 1-Phosphate 1, 5-Phosphomutase Ec:5.4.2.7, encoded by C8D73_RS07850.
- alpha-D-Ribose 1-phosphate <-> alpha-D-Ribose 5-phosphate in the cytoplasm. Phosphopentomutase (EC 5.4.2.-, 5.4.2.2, 5.4.2.7), encoded by C8D73_RS07850.
- ATP + alpha-D-Ribose 5-phosphate <-> AMP + H+ + 5-Phospho-alpha-D-ribose 1-diphosphate in the cytoplasm. Phosphoribosylpyrophosphate Synthetase (EC 2.7.6.1), encoded by C8D73_RS07290.
- alpha-D-Ribose 5-phosphate <-> D-ribulose 5-phosphate(2-) in the cytoplasm. Ribose-5-Phosphate Isomerase (EC 5.3.1.6), encoded by C8D73_RS07245.
- D-ribulose 5-phosphate(2-) <-> D-xylulose 5-phosphate(2-) in the cytoplasm. Ribulose 5-Phosphate 3-Epimerase (EC 5.1.3.1), encoded by C8D73_RS00785.
- ATP + D-ribose -> ADP + H+ + alpha-D-Ribose 5-phosphate in the cytoplasm. Ribokinase (EC 2.7.1.15), encoded by C8D73_RS02245.